Propanoate degradation in Gordonia namibiensis NBRC 108229

Class: Organic acid metabolism. Proteins placed by automatic annotation (unreviewed entries).

Member: aconitate hydratase (EC 4.2.1.3); 2-methylisocitrate dehydratase (EC 4.2.1.99). Genes: acn (GONAM_12_00020, K6VUX8)
  citrate = D-threo-isocitrate [RHEA:10336]
  (2S,3R)-3-hydroxybutane-1,2,3-tricarboxylate = 2-methyl-cis-aconitate + H2O [RHEA:17941]
Member: 2-methylisocitrate dehydratase (EC 4.2.1.99). Genes: leuC (GONAM_09_01030, K6X4Z0)
  (2S,3R)-3-hydroxybutane-1,2,3-tricarboxylate = 2-methyl-cis-aconitate + H2O [RHEA:17941]
